# Protein translocation > nucleus > nucleocytoplasmic transport > nuclear pore complex (NPC) > central subcomplex > nucleoporin (NUP62)

Organism: Lactuca sativa
Source: MapMan bin assignment (PLAZA 5.0)

Genes assigned to this bin (2):
- Lsat_1_v5_gn_7_11161
- Lsat_1_v5_gn_4_126501

Identifier: 23.5.1.1.6.2
Parent bin: Protein translocation > nucleus > nucleocytoplasmic transport > nuclear pore complex (NPC) > central subcomplex
